Pathway: Endocytosis - Drosophila sechellia
KEGG pathway dse04144
Organism: Drosophila sechellia (Eukaryotes > Animals > Insects > Diptera)
Genes are placed on KEGG's reference pathway by orthology. The organism may not use every step.
Class: Cellular Processes > Transport and catabolism

[Interactions and regulation (reference wiring, genes placed by orthology)]
babo phosphorylates Smox.
The complex of EndoA/EndoB + Cbl binds Egfr/btl/InR.
The complex of lqf + Eps-15 binds Egfr/btl/InR.
Cbl group (Cbl, Nedd4, Traf6, elgi, Smurf, Su(dx), 6617902 [RNF41]) ubiquitinates Egfr/btl/InR.
Vps45 binds Rbsn-5.
Rbsn-5 binds Past1.
Past1 binds Rip11.
Rip11 binds Rab11.
Vps60 binds Vps4.
Vps4 binds Vta1.
6616291 [CHMP7] binds shrb.
shrb binds ALiX.
Chmp1 binds the complex of Vps4 + Vta1 and Vps2/CHMP2B.
Hrs binds Stam.
Mvb12 binds ALiX.

[Genes]
Arf6 (6609272): ADP-ribosylation factor 6 [K07941]
sktl (6615256): phosphatidylinositol 4-phosphate 5-kinase type-1 alpha [K00889; EC 2.7.1.68]
PIP5K59B (6615615): phosphatidylinositol 4-phosphate 5-kinase type-1 alpha isoform X1 [K00889; EC 2.7.1.68]
Pld (116800372): phospholipase D2 isoform X1 [K01115; EC 3.1.4.4]
shi (6620004): dynamin isoform X1 [K01528; EC 3.6.5.5]
Chc (6619988): clathrin heavy chain [K04646]
AP-2alpha (6617248): AP-2 complex subunit alpha [K11824]
AP-2mu (6607436): AP-2 complex subunit mu [K11826]
AP-2sigma (6620028): AP-2 complex subunit sigma [K11827]
babo (6608265): TGF-beta receptor type-1 isoform X1 [K04674; EC 2.7.11.30]
Sara (6615383): zinc finger FYVE domain-containing protein 9 [K04679]
Smox (6620171): mothers against decapentaplegic homolog 3 [K23605]
Egfr (6615396): epidermal growth factor receptor isoform X1 [K04361; EC 2.7.10.1]
btl (6605643): fibroblast growth factor receptor homolog 2 [K05093; EC 2.7.10.1]
InR (6614334): insulin-like receptor [K05087; EC 2.7.10.1]
Cbl (116801240): E3 ubiquitin-protein ligase CBL-B-B [K04707; EC 2.3.2.27]
EndoA (6613708): endophilin-A [K11247]
EndoB (6609918): endophilin-B1 isoform X1 [K11248]
Amph (6608871): amphiphysin isoform X1 [K12562]
lqf (6611164): epsin-1 isoform X2 [K12471]
Eps-15 (6618875): epidermal growth factor receptor substrate 15-like 1 isoform X1 [K12472]
spartin (6613853): protein spartin isoform X1 [K19366]
Nedd4 (6606100): E3 ubiquitin-protein ligase Nedd-4 isoform X2 [K10591; EC 2.3.2.26]
Traf6 (6620179): TNF receptor-associated factor 6 [K03175; EC 2.3.2.27]
elgi (6605839): E3 ubiquitin-protein ligase NRDP1 [K11981; EC 2.3.2.27]
6617902: E3 ubiquitin-protein ligase NRDP1 [K11981; EC 2.3.2.27]
Smurf (6609640): E3 ubiquitin-protein ligase Smurf1 [K04678; EC 2.3.2.26]
Su(dx) (6617446): E3 ubiquitin-protein ligase Su(dx) [K05633; EC 2.3.2.26]
Dab (6606000): protein disabled isoform X1 [K12475]
Gprk1 (6620153): G protein-coupled receptor kinase 1 isoform X2 [K00910; EC 2.7.11.15]
Gprk2 (6612984): G protein-coupled receptor kinase 2 [K08291; EC 2.7.11.16]
krz (6619544): beta-arrestin-1 [K04439]
WASp (6612614): neural Wiskott-Aldrich syndrome protein isoform X1 [K23612]
Arp2 (6617952): actin-related protein 2 isoform X1 [K17260]
Arp3 (6604816): actin-related protein 3 [K18584]
Arpc1 (6611204): actin-related protein 2/3 complex subunit 1A-B [K05757]
Arpc2 (6618132): actin-related protein 2/3 complex subunit 2 [K05758]
Arpc3A (6606203): actin-related protein 2/3 complex subunit 3 [K05756]
Arpc3B (6618031): actin-related protein 2/3 complex subunit 3 isoform X1 [K05756]
Arpc4 (6613591): actin-related protein 2/3 complex subunit 4 [K05755]
Arpc5 (6613120): actin-related protein 2/3 complex subunit 5 [K05754]
116801751: major heat shock 70 kDa protein Ba [K03283]
Hsc70-1 (6605619): heat shock 70 kDa protein cognate 1 [K03283]
Hsc70-4 (6606301): heat shock 70 kDa protein cognate 4 [K03283]
Hsc70-2 (6606578): heat shock 70 kDa protein cognate 2 [K03283]
6606753: major heat shock 70 kDa protein Ab [K03283]
6606754: major heat shock 70 kDa protein Ab [K03283]
Hsp68 (6607674): heat shock protein 68 [K03283]
SWIP (6617916): WASH complex subunit 4 [K18465]
Strump (6605876): WASH complex subunit homolog 5 [K18464]
FAM21 (6610101): WASH complex subunit 2 [K18462]
wash (6608774): WASH complex subunit 1 [K18461]
CCDC53 (6611607): WASH complex subunit 3 [K18463]
cpa (6615290): F-actin-capping protein subunit alpha [K10364]
cpb (6617394): F-actin-capping protein subunit beta [K10365]
Vps29 (6617346): vacuolar protein sorting-associated protein 29 [K18467]
Vps26 (6616041): vacuolar protein sorting-associated protein 26 [K18466]
Vps35 (6615496): vacuolar protein sorting-associated protein 35 [K18468]
Snx3 (6606640): sorting nexin-12 [K17918]
Usp8 (6620048): ubiquitin carboxyl-terminal hydrolase 8 isoform X1 [K11839; EC 3.4.19.12]
6612868: STAM-binding protein-like [K11866; EC 3.4.19.12]
Rab7 (6607663): ras-related protein Rab-7a [K07897; EC 3.6.5.2]
Hrs (6613136): hepatocyte growth factor-regulated tyrosine kinase substrate [K12182]
Stam (6612078): signal transducing adapter molecule 1 [K04705]
TSG101 (6606016): tumor susceptibility gene 101 protein [K12183]
Mvb12 (6614823): multivesicular body subunit 12A [K12186]
Vps28 (6608106): vacuolar protein sorting-associated protein 28 homolog [K12184]
Vps37B (6613911): vacuolar protein sorting-associated protein 37B [K12185]
Vsp37A (6615877): vacuolar protein sorting-associated protein 37A [K12185]
lsn (6607342): vacuolar-sorting protein SNF8 [K12188]
Vps36 (6605596): vacuolar protein-sorting-associated protein 36 [K12190]
Vps25 (6608206): vacuolar protein-sorting-associated protein 25 [K12189]
Vps20 (6615550): charged multivesicular body protein 6-A [K12195]
shrb (6608308): charged multivesicular body protein 4c isoform X2 [K12194]
Vps24 (6613805): charged multivesicular body protein 3 [K12193]
Vps2 (6617017): charged multivesicular body protein 2a [K12191]
CHMP2B (6610856): charged multivesicular body protein 2b-B [K12192]
6616291: charged multivesicular body protein 7 isoform X1 [K15053]
Vps4 (6614802): vacuolar protein sorting-associated protein 4B [K12196]
Vta1 (6610367): vacuolar protein sorting-associated protein VTA1 homolog [K12199]
Chmp1 (6618335): charged multivesicular body protein 1b [K12197]
Vps60 (6606108): charged multivesicular body protein 5 [K12198]
Ist1 (6611056): IST1 homolog isoform X1 [K19476]
ALiX (6618705): programmed cell death 6-interacting protein [K12200]
Lerp (6617089): cation-independent mannose-6-phosphate receptor isoform X1 [K06564]
Snx1 (6621131): sorting nexin-2 [K17917]
Snx6 (6611641): sorting nexin-32 isoform X2 [K17920]
Src64B (6610805): tyrosine-protein kinase Src64B [K05704; EC 2.7.10.2]
Rho1 (6609372): ras-like GTP-binding protein Rho1 [K04513]
Rab5 (6613085): ras-related protein Rab-5B [K07888]
Rbpn-5 (6615299): rab GTPase-binding effector protein 1 [K12480]
Rbsn-5 (6611625): rabenosyn-5 isoform X1 [K12481]
6621063: RUN and FYVE domain-containing protein 2 isoform X1 [K12482]
Past1 (6606619): EH domain-containing protein 1 [K12483]
Vps45 (6607090): vacuolar protein sorting-associated protein 45 [K12479]
Rab10 (6615102): ras-related protein Rab-10 [K07903]
Rab8 (6619413): ras-related protein Rab-8A [K07901]
Rab35 (6615091): ras-related protein Rab-35 [K07876]
Rab11 (6620056): ras-related protein Rab-11A [K07904]
Rip11 (6614888): mediator of RNA polymerase II transcription subunit 12 isoform X1 [K12484]
Khc (6609413): kinesin heavy chain [K10396; EC 5.6.1.3]
nuf (6605654): rab11 family-interacting protein 4B isoform X1 [K12485]
baz (6618057): partitioning defective 3 homolog isoform X6 [K04237]
par-6 (6618110): partitioning defective protein 6 [K06093]
aPKC (6609235): atypical protein kinase [K06069; EC 2.7.11.13]
